L-tryptophan degradation via kynurenine pathway in Vespula germanica

Class: Amino-acid degradation. Proteins placed by automatic annotation (unreviewed entries).

Sub-pathway: L-kynurenine from L-tryptophan
Step 1 of 2: tryptophan 2,3-dioxygenase (EC 1.13.11.11). Genes: HZH68_006251 (A0A834NBT0)
  L-tryptophan + O2 = N-formyl-L-kynurenine [RHEA:24536]
